molybdenum cofactor biosynthesis

Organism: Miscanthus sinensis
Source: MsinensisCyc enzyme list, placed on PMN pathways by enzyme name (computationally predicted pathway/genome database)

Identifier: PWY-6823
Pathway class: Molybdenum-Containing Cofactor Biosynthesis
Linked pathways: molybdopterin -> molybdenum cofactor biosynthesis
Evidence in the reference record: experimental

Summary (from the reference record of this pathway):
General Background The transition element molybdenum (Mo) has been long known as an essential micronutrient across the kingdoms of plants, animals, fungi and bacteria. However, molybdate itself is catalytically inactive and, with the exception of bacterial nitrogenase, needs to be activated through complexation by a special cofactor. There are several molybdenum cofactors, including molybdopterin (MPT), guanylyl molybdenum cofactor (MGD), cytidylyl molybdenum cofactor, or others [PMID 1587808]. The chemical nature and biosynthesis of molybdenum cofactors have been investigated in detail in bacteria [PMID 7836363, 8514783, 8514782, 1587808, 14761975] and plants [PMID 16669776, 16784786, 12147719, 16234918, 9421926]. All of the different cofactors are synthesized from molybdopterin (MPT). The variability of the molybdenum cofactors found in bacteria is achieved by the attachment of GMP, AMP, IMP, or CMP to the phosphate group of MPT. The MPT structure is conserved in all organisms and it has been demonstrated that its biosynthesis is preserved in bacteria and plants alike. It is produced from GTP via cyclic pyranopterin monophosphate (precursor Z) in two steps catalyzed by cyclic pyranopterin monophosphate synthase and molybdopterin synthase [PMID 7890743]. The small subunits of MPT synthases from different organisms (such as the bacterial MoaD protein) contain a double glycine motif at the C terminus. The free carboxylate group of the terminal glycine is activated by an accessory protein (MoeB in bacteria, MOCS3 in humans and Cnx5 in plants) to a carboxy-adenylate form, which is then sulfurylated by a sulfurase, resulting in a thiocarboxylate. Each small subunit in the complex donates the sulfur atom of the thiocarboxylate to cyclic pyranopterin monophosphate, resulting in formation of molybdopterin [PMID 11459846]. The insertion of Mo into molybdopterin, forming the biologically active prosthetic group, is catalyzed in eukaryotes by a multifunctional two-domain protein. The protein first activates molybdopterin to adenylyl-molybdopterin [PMID 15504727, 9341109, 11554796, 12590921, 10823911] and then inserts molybdate into the cofactor in a step that involves AMP cleavage [PMID 16636046, 15504727]. In a somewhat analogous manner, in Escherichia coli the MoeA protein mediates ligation of Mo to molybdopterin while the MogA protein enhances this process in an ATP-dependent manner [PMID 17198377]. The insertion of Mo coincides with the release of copper bound to the molybdopterin dithiolate sulfur [PMID 15306815] which seems to play a more stabilizing role of MPT-AMP than being actively involved in Mo insertion [PMID 16636046]. About This Pathway A difference between the prokaryotic and eukaryotic pathways occurs early in the pathway. In the bacterial pathway, the cysteine desulfurase (IscS) transfers a sulfur atom from L-cysteine directly to the small subunit of the MPT synthase, MoaD. In the eukaryotic pathway the sulfur from L-cysteine is first transferred to a cysteine desulfurylase (NFS1) [PMID 18650437], which transfers it to the sulfurylase domain of MOCS3. The latter transfers the sulfur to the small subunit of the molybdopterin synthase. Other differences between the two pathways are at the enzyme level. Some of the eukaryotic enzymes are fusion proteins with two functional domains, each catalyzing a different step in the pathway, while the bacterial proteins are single domain enzymes and catalyze only a single step.

Steps:
1. S-adenosyl-L-methionine + GTP + a reduced two electron carrier => (8S)-3',8-cyclo-7,8-dihydroguanosine 5'-triphosphate + L-methionine + 5'-deoxyadenosine + an oxidized electron carrier + H+ (EC 4.1.99.22; RXN-8340)
   enzyme: GTP 3',8'-cyclase, encoded by Misin07G367900, Misin08G170200, Misin12G106700, Misin11G097100
2. (8S)-3',8-cyclo-7,8-dihydroguanosine 5'-triphosphate => cyclic pyranopterin phosphate + diphosphate (EC 4.6.1.17; RXN-17809)
   enzyme: cyclic pyranopterin monophosphate synthase, encoded by Misin12G106700, Misin11G097100
3. cyclic pyranopterin phosphate + 2 thiocarboxylated [small subunit of molybdopterin synthase] + H2O => molybdopterin + 2 small subunit of molybdopterin synthase + 3 H+ (EC 2.8.1.12; RXN-8342)
   enzyme: molybdopterin synthase, encoded by Misin07G036400, Misin15G177100, Misin08G035900, Misin12G247500
   follows step 5
4. a small subunit of molybdopterin synthase + ATP + H+ => a carboxy-adenylated [small subunit of molybdopterin synthase] + diphosphate (EC 2.7.7.80; RXN-11361)
   enzyme: molybdopterin-synthase adenylyltransferase, encoded by Misin08G257900, Misin12G186000, Misin07G464000, Misin19G058400, Misin01G130600, Misin18G081700, Misin11G165400
5. a carboxy-adenylated [small subunit of molybdopterin synthase] + a [molybdopterin synthase sulfurtransferase]-S-sulfanyl-L-cysteine + a reduced two electron carrier => a thiocarboxylated [small subunit of molybdopterin synthase] + a [molybdopterin synthase sulfurtransferase]-L-cysteine + AMP + an oxidized electron carrier + H+ (EC 2.8.1.11; RXN-12473)
   enzyme: molybdopterin synthase sulfurtransferase, encoded by Misin08G257900, Misin12G186000, Misin07G464000, Misin19G058400, Misin01G130600, Misin18G081700, Misin11G165400
6. H+ + molybdopterin + ATP => adenylyl-molybdopterin + diphosphate (EC 2.7.7.75; RXN-8344)
   no enzyme is linked to this step in the database
   follows step 3
7. adenylyl-molybdopterin + molybdate + H+ => MoO2-molybdopterin cofactor + AMP + H2O (EC 2.10.1.1; RXN-8348)
   enzyme: molybdopterin molybdotransferase, encoded by Misin11G262800, Misin12G260200
8. L-cysteine + an [L-cysteine desulfurase]-L-cysteine <=> L-alanine + an [L-cysteine desulfurase]-S-sulfanyl-L-cysteine (EC 2.8.1.7; RXN0-308)
   enzyme: L-cysteine:[protein cysteine] sulfurtransferase, encoded by Misin07G158500, Misin08G121900, Misin15G207800, Misin05G248500, Misin15G081600, Misin10G086200, Misin14G063400, Misin10G086100, Misin09G110500, MisinT301300, MisinT291700, MisinT156800

Genes (29): Misin07G367900, Misin08G170200, Misin12G106700, Misin11G097100, Misin07G036400, Misin15G177100, Misin08G035900, Misin12G247500, Misin08G257900, Misin12G186000, Misin07G464000, Misin19G058400, Misin01G130600, Misin18G081700, Misin11G165400, Misin11G262800, Misin12G260200, Misin07G158500, Misin08G121900, Misin15G207800, Misin05G248500, Misin15G081600, Misin10G086200, Misin14G063400, Misin10G086100, Misin09G110500, MisinT301300, MisinT291700, MisinT156800
